EMBL GEMs Phycicoccus jejuensis NRRL B 24460: Reactions with no subsystem
Organism: Phycicoccus jejuensis NRRL B 24460
18 reactions and 12 genes.

reaction | equation | compartment | EC | gene rule | PMID
Alcohol dehydrogenase (propanol) | Nicotinamide adenine dinucleotide + 1-Propanol ⇌ H+ + Nicotinamide adenine dinucleotide - reduced + Propanal | cytosol | 1.1.1.202 | WP_030529736.1 or WP_051750713.1 | -
Arsenate reductase (thioredoxin) | Arsenate + Reduced thioredoxin → Arsenite + H2O + Oxidized thioredoxin | cytosol | 1.20.4.4 | WP_030528617.1 | -
Cysteine lyase (nadph) | L-Cysteine + H+ + Nicotinamide adenine dinucleotide phosphate - reduced → L-Alanine + Hydrogen sulfide + Nicotinamide adenine dinucleotide phosphate | cytosol | - | WP_030526202.1 | -
Biomass reaction | 0.000215957 10-Formyltetrahydrofolate + 0.497466 L-Alanine + 0.000215957 S-Adenosyl-L-methionine + 0.286451 L-Arginine + 0.233442 L-Asparagine + 0.233442 L-Aspartate + 52.4155 ATP + 0.00504062 Calcium + 0.00504062 Chloride + 0.000557809 Coenzyme A + 9.68419e-05 Co2+ + 0.129292 CTP + 0.000686609 Cu2+ + 0.0886878 L-Cysteine + 0.0253397 DATP + 0.0261638 DCTP + 0.0261638 DGTP + 0.0253397 DTTP + 0.000215957 Flavin adenine dinucleotide oxidized + 0.00650293 Fe2+ + 0.00756142 Fe3+ + 0.254849 L-Glutamine + 0.254849 L-Glutamate + 0.59329 Glycine + 0.208303 GTP + 47.0666 H2O + 0.0917461 L-Histidine + 0.281354 L-Isoleucine + 0.189029 Potassium + 0.436303 L-Leucine + 0.332324 L-Lysine + 0.148832 L-Methionine + 0.00840103 Magnesium + 0.000215957 5,10-Methylenetetrahydrofolate + 0.000669178 Mn2+ + 9.68419e-05 Menaquinol 8 + 0.00177318 Nicotinamide adenine dinucleotide + 0.000432883 Nicotinamide adenine dinucleotide phosphate + 0.179414 L-Phenylalanine + 0.214074 L-Proline + 0.000215957 Pyridoxal 5'-phosphate + 0.000215957 Riboflavin + 0.208977 L-Serine + 0.004201 Sulfate + 0.000215957 5,6,7,8-Tetrahydrofolate + 0.000215957 Thiamine diphosphate + 0.245675 L-Threonine + 0.0550478 L-Tryptophan + 0.133541 L-Tyrosine + 0.0968419 Undecaprenyl-diphospho-N-acetylmuramoyl-(N-acetylglucosamine)-L-ala-D-glu-meso-2,6-diaminopimeloyl-D-ala-D-ala + 0.139553 UTP + 0.409798 L-Valine + 0.000330231 Zinc → 52.2462 ADP + 52.2462 H+ + 52.242 Phosphate + 0.749462 Diphosphate | cytosol | - | - | -
CYSS2 | O-Acetyl-L-serine + Thiosulfate → Acetate + S-Sulfo-L-cysteine | cytosol | 2.5.1.47 | WP_030529020.1 | -
3 hydroxyacyl CoA dehydratase  3 hydroxydodecanoyl CoA | (S)-3-Hydroxydodecanoyl-CoA ⇌ H2O + Trans Dodec 2 enoyl CoA | cytosol | - | WP_030527844.1 | -
Glutathione peroxidase | Oxidized glutathione + 2 H2O ⇌ 2 Reduced glutathione + Hydrogen peroxide | extracellular space | - | WP_030528075.1 | -
Acetohydroxy acid isomeroreductase | (S)-2-Acetolactate + H+ + Nicotinamide adenine dinucleotide phosphate - reduced → (R)-2,3-Dihydroxy-3-methylbutanoate + Nicotinamide adenine dinucleotide phosphate | cytosol | 1.1.1.86 | WP_030527889.1 | -
3-ketoacyl-CoA thiolase | 3-Oxohexanoyl-CoA + Coenzyme A → Acetyl-CoA + Butanoyl-CoA | cytosol | 2.3.1.9 | WP_030528873.1 or WP_030529099.1 | -
Hydroxymethylglutaryl CoA synthase (ir) | Acetoacetyl-CoA + Acetyl-CoA + H2O → Coenzyme A + H+ + Hydroxymethylglutaryl CoA | cytosol | 2.3.3.10 | - | -
3-ketoacyl-CoA thiolase | 3-Oxooctanoyl-CoA + Coenzyme A → Acetyl-CoA + Hexanoyl-CoA (n-C6:0CoA) | cytosol | 2.3.1.9 | WP_030528873.1 or WP_030529099.1 | -
3-ketoacyl-CoA thiolase | 3-Oxodecanoyl-CoA + Coenzyme A → Acetyl-CoA + Octanoyl-CoA (n-C8:0CoA) | cytosol | 2.3.1.9 | WP_030528873.1 or WP_030529099.1 | -
3-ketoacyl-CoA thiolase | 3-Oxododecanoyl-CoA + Coenzyme A → Acetyl-CoA + Decanoyl-CoA (n-C10:0CoA) | cytosol | 2.3.1.9 | WP_030528873.1 or WP_030529099.1 | -
3-ketoacyl-CoA thiolase | 3-Oxotetradecanoyl-CoA + Coenzyme A → Acetyl-CoA + Dodecanoyl-CoA (n-C12:0CoA) | cytosol | 2.3.1.9 | WP_030528873.1 or WP_030529099.1 | -
3-ketoacyl-CoA thiolase | 3-Oxohexadecanoyl-CoA + Coenzyme A → Acetyl-CoA + Tetradecanoyl-CoA (n-C14:0CoA) | cytosol | 2.3.1.9 | WP_030528873.1 or WP_030529099.1 | -
PPGKr | D-Glucose 6-phosphate + H2O → D-Glucose + Phosphate | cytosol | 3.1.3.9 | WP_030529403.1 | -
Cystathionine b lyase | H2O + L Cystathionine → L-Homocysteine + Ammonium + Pyruvate | cytosol | - | WP_084696709.1 | -
Cystathionine b synthase | L-Homocysteine + L-Serine → H2O + L Cystathionine | cytosol | - | - | -

Genes: WP_030529736.1, WP_051750713.1, WP_030528617.1, WP_030526202.1, WP_030529020.1, WP_084696709.1, WP_030527844.1, WP_030528075.1, WP_030527889.1, WP_030528873.1, WP_030529099.1, WP_030529403.1